Sphingolipid metabolism in Cryptobacterium sp. CAG:338 (metagenomic species pangenome msp_0595)
Subsystem of Gut microbiome atlas model msp_0595, a genome-scale metabolic model of Cryptobacterium sp. CAG:338 (metagenomic species pangenome msp_0595). It holds 7 reactions.
The model file names no subsystems; reactions are grouped by the subsystem or pathway that their identifiers have in BiGG, VMH, KEGG or MetaCyc, so a group may be only a fragment of its pathway.

1. beta-D-Galactosyl-1,4-beta-D-glucosylceramide galactohydrolase, EC 3.2.1.23
   H2O + LacCer -> beta D-Galactose + Glucocerebroside  (cytosol)

2. D-Glucosyl-N-acylsphingosine glucohydrolase, EC 3.2.1.45
   H2O + Glucocerebroside -> D-Glucose + Ceramide  (cytosol)

3. Acylneuraminyl hydrolase, EC 3.2.1.18
   H2O + GM4 -> Neu5Ac + Cerebroside  (cytosol)

4. D-Galactosyl-N-acylsphingosine galactohydrolase, EC 3.2.1.46
   H2O + Cerebroside -> Galactose + Ceramide  (cytosol)

5. D-galactosyl-N-acylsphingosine galactohydrolase, EC 3.2.1.46
   H2O + Cerebroside -> Ceramide + beta D-Galactose  (cytosol)

6. Sulfatide sulfohydrolase, EC 3.1.6.1, 3.1.6.8
   H2O + Sulfatide -> Sulfate + H+ + Cerebroside  (cytosol)

7. beta-D-Galactosyl-1,4-beta-D-glucosylceramide galactohydrolase, EC 3.2.1.23
   H2O + LacCer -> Galactose + Glucocerebroside  (cytosol)